Tricarboxylic acid cycle in Campylobacter sputorum subsp. sputorum

Class: Carbohydrate metabolism. Proteins placed by automatic annotation (unreviewed entries).

Sub-pathway: oxaloacetate from (S)-malate (quinone route)
Step 1 of 1: malate dehydrogenase (quinone) (EC 1.1.5.4). Genes: mqo (NCTC12475_00701, A0A381DIH5)
  (S)-malate + a quinone = a quinol + oxaloacetate [RHEA:46012]

Sub-pathway: isocitrate from oxaloacetate
Step 1 of 2: citrate synthase (unknown stereospecificity) (EC 2.3.3.16); citrate (Si)-synthase (EC 2.3.3.1). Genes: gltA (NCTC12475_00613, A0A381DIB1)
  oxaloacetate + acetyl-CoA + H2O = citrate + CoA + H(+) [RHEA:16845]
Step 2 of 2: aconitate hydratase (EC 4.2.1.3); 2-methylisocitrate dehydratase (EC 4.2.1.99). Genes: acnB (NCTC12475_01301, A0A381DK86)
  citrate = D-threo-isocitrate [RHEA:10336]
  (2S,3R)-3-hydroxybutane-1,2,3-tricarboxylate = 2-methyl-cis-aconitate + H2O [RHEA:17941]

Sub-pathway: succinate from succinyl-CoA (ligase route)
Step 1 of 1: succinate--CoA ligase (ADP-forming) (EC 6.2.1.5); succinate--CoA ligase (GDP-forming) (EC 6.2.1.4). Genes: sucC (NCTC12475_00445, A0A381DHT8), sucD (NCTC12475_00444, A0A381DHV3)
  succinate + ATP + CoA = succinyl-CoA + ADP + phosphate [RHEA:17661]
  GTP + succinate + CoA = succinyl-CoA + GDP + phosphate [RHEA:22120]
